Organism: Asanoa ferruginea. Proteins placed by automatic annotation (unreviewed entries).

Sub-pathway: phenylpyruvate from prephenate
Step 1 of 1: prephenate dehydratase (EC 4.2.1.51). Genes: pheA (DFJ67_2244, A0A3D9ZG81)
  prephenate + H(+) = 3-phenylpyruvate + CO2 + H2O [RHEA:21648]

Pathway: L-phenylalanine biosynthesis (amino-acid biosynthesis) in Asanoa ferruginea.
